Aminoacyl-tRNA synthetases in Phototrophicus methaneseepsis ZRK33

Genome GCF_015500095.1 (Chloroflexota); 23 of 26 orthologous groups present.

- AlaS, Alanyl-tRNA synthetase (COG0013; EC 6.1.1.7): G4Y79_RS14380 (WP_195168970.1, 896 aa)
- AsnS, Aspartyl/asparaginyl-tRNA synthetase (COG0017; EC 6.1.1.22): G4Y79_RS08015 (WP_195172371.1, 445 aa)
- ArgS, Arginyl-tRNA synthetase (COG0018; EC 6.1.1.19): G4Y79_RS17825 (WP_195169606.1, 573 aa)
- AspS, Aspartyl-tRNA synthetase (COG0173; EC 6.1.1.12): G4Y79_RS13670 (WP_195168833.1, 607 aa)
- CysS, Cysteinyl-tRNA synthetase (COG0215; EC 6.1.1.16): G4Y79_RS08505 (WP_195172465.1, 484 aa)
- GatA, Asp-tRNAAsn/Glu-tRNAGln amidotransferase A subunit or related amidase (COG0154; EC 6.3.5.7): G4Y79_RS03180 (WP_195171466.1, 432 aa), G4Y79_RS03270 (WP_195171484.1, 512 aa), G4Y79_RS07380 (WP_195172249.1, 487 aa)
- GatB, Asp-tRNAAsn/Glu-tRNAGln amidotransferase B subunit (COG0064): G4Y79_RS22005 (WP_195170395.1, 485 aa)
- GatC, Asp-tRNAAsn/Glu-tRNAGln amidotransferase C subunit (COG0721): G4Y79_RS23955 (WP_195170770.1, 103 aa)
- GlyS, Glycyl-tRNA synthetase beta subunit (COG0751; EC 6.1.1.14): G4Y79_RS10340 (WP_195172815.1, 1000 aa)
- GlyQ, Glycyl-tRNA synthetase alpha subunit (COG0752; EC 6.1.1.14): G4Y79_RS10340 (WP_195172815.1, 1000 aa)
- HisS, Histidyl-tRNA synthetase (COG0124; EC 6.1.1.21): G4Y79_RS16075 (WP_195169291.1, 457 aa), G4Y79_RS20245 (WP_195170065.1, 447 aa)
- IleS, Isoleucyl-tRNA synthetase (COG0060; EC 6.1.1.5): G4Y79_RS13515 (WP_195168805.1, 1063 aa)
- LeuS, Leucyl-tRNA synthetase (COG0495; EC 6.1.1.4): G4Y79_RS22890 (WP_195170567.1, 935 aa)
- LysU, Lysyl-tRNA synthetase (class II) (COG1190; EC 6.1.1.6): G4Y79_RS10940 (WP_195172919.1, 518 aa)
- MetG, Methionyl-tRNA synthetase (COG0143; EC 6.1.1.10): G4Y79_RS24410 (WP_195170858.1, 598 aa)
- PheS, Phenylalanyl-tRNA synthetase alpha subunit (COG0016; EC 6.1.1.20): G4Y79_RS21045 (WP_195170213.1, 344 aa)
- PheT, Phenylalanyl-tRNA synthetase beta subunit (COG0072; EC 6.1.1.20): G4Y79_RS21055 (WP_195170215.1, 850 aa)
- ProS, Prolyl-tRNA synthetase (COG0442; EC 6.1.1.15): G4Y79_RS19715 (WP_195169964.1, 479 aa)
- SerS, Seryl-tRNA synthetase (COG0172; EC 6.1.1.11): G4Y79_RS10955 (WP_195172922.1, 474 aa)
- TrpS, Tryptophanyl-tRNA synthetase (COG0180; EC 6.1.1.2): G4Y79_RS13730 (WP_195168844.1, 343 aa)
- TyrS, Tyrosyl-tRNA synthetase (COG0162; EC 6.1.1.1): G4Y79_RS14385 (WP_195168971.1, 410 aa)
- ThrS, Threonyl-tRNA synthetase (COG0441; EC 6.1.1.3): G4Y79_RS07950 (WP_195172358.1, 609 aa), G4Y79_RS13430 (WP_228845238.1, 579 aa)
- ValS, Valyl-tRNA synthetase (COG0525; EC 6.1.1.9): G4Y79_RS14840 (WP_195169055.1, 881 aa)
Not found in this genome: GRS1 (COG0423), LysS (COG1384), SepRS (COG2024)
